Organism: Microbacterium terrae. Proteins placed by automatic annotation (unreviewed entries).

Sub-pathway: L-homocysteine from S-adenosyl-L-homocysteine
Step 1 of 1: adenosylhomocysteinase (EC 3.13.2.1). Genes: ahcY (RS81_01334, A0A0M2HAQ9)
  S-adenosyl-L-homocysteine + H2O = L-homocysteine + adenosine [RHEA:21708]

Pathway: L-homocysteine biosynthesis (amino-acid biosynthesis) in Microbacterium terrae.
